Glycogen metabolism in Polioptila caerulea

Class: Glycan biosynthesis. Proteins placed by automatic annotation (unreviewed entries).

Other members. Genes: Phka2 (POLCAE_R11942, A0A7K5DZ29), Phka1 (POLCAE_R12367, A0A7K5E1M7), Phkb (POLCAE_R13448, A0A7K5E5N8)
